Organism: Edaphochlamys debaryana. Proteins placed by automatic annotation (unreviewed entries).

Member: enoyl-CoA hydratase (EC 4.2.1.17); 3-hydroxybutyryl-CoA epimerase (EC 5.1.2.3); Delta(3)-Delta(2)-enoyl-CoA isomerase (EC 5.3.3.8). Genes: HYH03_015775 (A0A836BQX5)
  a (3S)-3-hydroxyacyl-CoA = a (2E)-enoyl-CoA + H2O [RHEA:16105]
  a 4-saturated-(3S)-3-hydroxyacyl-CoA = a (3E)-enoyl-CoA + H2O [RHEA:20724]
  (3S)-3-hydroxybutanoyl-CoA = (3R)-3-hydroxybutanoyl-CoA [RHEA:21760]
  a (3E)-enoyl-CoA = a 4-saturated (2E)-enoyl-CoA [RHEA:45228]
  a (3Z)-enoyl-CoA = a 4-saturated (2E)-enoyl-CoA [RHEA:45900]
Other members. Genes: HYH03_010069 (A0A835XV33)

Pathway: fatty acid beta-oxidation (lipid metabolism) in Edaphochlamys debaryana.
